# Lipid metabolism > lipid trafficking

Organism: Setaria viridis
Source: MapMan bin assignment (PLAZA 5.0)

Lipid metabolism > lipid trafficking > endoplasmic reticulum-plasma membrane lipid transfer (5):
LOC117839071, LOC117842914, LOC117849243, LOC117851568, Sevir.6G230150

Lipid metabolism > lipid trafficking > endoplasmic reticulum-plastid lipid transfer (27):
LOC117833039, LOC117844569, Sevir.9G417750, LOC117865651, LOC117857278, LOC117849614, LOC117838311, LOC117862554, LOC117838924, LOC117838597, LOC117845418, LOC117863342, LOC117858848, LOC117848389, LOC117837549, LOC117849683, LOC117837073, LOC117851834, LOC117846870, LOC117844886, LOC117865605, LOC117857228, LOC117852388, LOC117842745, LOC117844600,
LOC117860662, LOC117852223

Lipid metabolism > lipid trafficking > fatty acid export protein (FAX) (5):
- LOC117839976 (protein FATTY ACID EXPORT 5)
- LOC117854193 (protein FATTY ACID EXPORT 5)
- LOC117842183 (protein FATTY ACID EXPORT 5)
- LOC117863307 (protein FATTY ACID EXPORT 6)
- LOC117857651 (protein FATTY ACID EXPORT 3, chloroplastic)

Lipid metabolism > lipid trafficking > peroxisomal fatty acid transporter (PXA1) (2):
LOC117856840, LOC117848223

Lipid metabolism > lipid trafficking > fatty acid transporter (ABCA) (1):
LOC117861073

Identifier: 5.8
Parent bin: Lipid metabolism
Child terms with annotated genes: Lipid metabolism > lipid trafficking > endoplasmic reticulum-plasma membrane lipid transfer (5); Lipid metabolism > lipid trafficking > endoplasmic reticulum-plastid lipid transfer (27); Lipid metabolism > lipid trafficking > fatty acid export protein (FAX) (5); Lipid metabolism > lipid trafficking > peroxisomal fatty acid transporter (PXA1) (2); Lipid metabolism > lipid trafficking > fatty acid transporter (ABCA) (1)
